Gut microbiome atlas model msp_0058: Polyketide sugar unit biosynthesis
Organism: [Ruminococcus] gnavus (metagenomic species pangenome msp_0058)
3 reactions.
The model file names no subsystems; reactions are grouped by the subsystem or pathway that their identifiers have in BiGG, VMH, KEGG or MetaCyc, so a group may be only a fragment of its pathway.

- 2-Oxoglutarate + dTDP-3-amino-3,6-dideoxy-D-glucose => L-Glutamate + dTDP-3-oxo-6-deoxy-D-glucose in the cytosol. rxn04285 (EC 2.6.1.89), no gene assigned.
- 2-Oxoglutarate + dTDP-3-amino-3,4,6-trideoxy-D-glucose => L-Glutamate + dTDP-3-oxo-4,6-dideoxy-D-glucose in the cytosol. rxn04288 (EC 2.6.1.-), no gene assigned.
- NADPH + H+ + dTDP-3,4-dioxo-2,6-dideoxy-D-glucose <=> NADP + dTDP-4-oxo-2,6-dideoxy-D-glucose in the cytosol. dTDP-4-oxo-2,6-dideoxy-D-glucose:NADP+ 3-oxidoreductase (EC 1.1.1.-), no gene assigned.